A KEGG organism pathway
Organism: Aquihabitans sp. G128 (Prokaryotes > Bacteria > Actinomycetota > Aquihabitans)
Genes are placed on KEGG's reference pathway by orthology. The organism may not use every step.

Genes:
- KSP35_02580: D-alanine--D-alanine ligase [K01921; EC 6.3.2.4]
- alr (KSP35_18755): alanine racemase [K01775; EC 5.1.1.1]
- KSP35_02590: UDP-N-acetylmuramoyl-tripeptide--D-alanyl-D-alanine ligase [K01929; EC 6.3.2.10]
- mraY (KSP35_05560): phospho-N-acetylmuramoyl-pentapeptide-transferase [K01000; EC 2.7.8.13]
- KSP35_05550: UDP-N-acetylglucosamine--N-acetylmuramyl-(pentapeptide) pyrophosphoryl-undecaprenol N-acetylglucosamine transferase [K02563; EC 2.4.1.227]

This pathway is Vancomycin resistance - Aquihabitans sp. G128.
KEGG pathway aqz01502
Class: Human Diseases > Drug resistance: antimicrobial

Vancomycin (VCM) is a glycopeptide antibiotic agent that inhibits the synthesis of peptidolgycan in the production of bacterial cell walls. It is active in most Gram-positive bacteria and acts by binding to the D-Ala-D-Ala C-terminus of pentapeptide, thus blocking the addition of subunits to the peptidoglycan backbone. The resistance to VCM was first described among enterococci in the late 1980s in Europe. Subsequently, vancomycin-resistant enteococci (VRE) have been observed in many countries. The genes encoding resistance are carried on plasmids that can tranfer themselves from cell to cell and on tranponsons that can jump from plamids to the chromosome. Up to now, at least six resistance operon types are characterized, namely VanA, VanB, VanC, VanD, VanE and VanG. The VanA and VanB operons are detected on plasmids or in the chromosome, whereas the rest are found in the chromosome. In addition, Streptomyces, which is non-pathogenic, non-glycopeptide-producing actinomycete, also shows high-level resistance to VCM. In Streptomyces, novel genes (vanK and vanJ) are characterized with no counterparts found in the resistance clusters of pathogenic bacteria. The expression of vancomycin resistance pathway is induced by the VanS-VanR two component system, and D-Ala-D-Lac or D-Ala-D-Ser dipsipeptides are formed in place of D-Ala-D-Ala dipeptide. Thus, VCM cannot bind to pentadepsipeptide[D-Lac] or pentadepsipeptide[D-Ser]. The D-Ala-D-Lac variation shows high levels of resistance to VCM, especially in VanA type, wheras the D-Ala-D-Ser variation shows low levels of resistance. The modified pepidoglycan can interact with cross-linking enzymes (PBPs), thus cell wall is successfully formed.
